L-proline degradation into L-glutamate in Hermanssonia centrifuga

Class: Amino-acid degradation. Proteins placed by automatic annotation (unreviewed entries).

Sub-pathway: L-glutamate from L-proline
Step 2 of 2: L-glutamate gamma-semialdehyde dehydrogenase (EC 1.2.1.88). Genes: PHLCEN_2v8124 (A0A2R6NUQ7), EW026_g5429 (A0A4S4KIH3)
  L-glutamate 5-semialdehyde + NAD(+) + H2O = L-glutamate + NADH + 2 H(+) [RHEA:30235]
